# DNA damage response > homologous recombination repair (HR) > ssDNA endonuclease (COM1/SAE2)

Organism: Anthoceros agrestis
Source: MapMan bin assignment (PLAZA 5.0)

Genes assigned to this bin (1):
- AagrBONN_evm.TU.Sc2ySwM_117.1753

Identifier: 14.3.7
Parent bin: DNA damage response > homologous recombination repair (HR)
